Pathway: Efferocytosis - Sphingobium indicum UT26S
KEGG pathway sjp04148
Organism: Sphingobium indicum UT26S (Prokaryotes > Bacteria > Alphaproteobacteria > Sphingobium)
Genes are placed on KEGG's reference pathway by orthology. The organism may not use every step.
Class: Cellular Processes > Transport and catabolism

## Genes
* speF (SJA_C1-17260): ornithine decarboxylase [K01581; EC 4.1.1.17]
* rip1 (SJA_C1-30530): ubiquinol-cytochrome c reductase iron-sulfur subunit [K00411; EC 7.1.1.8]
